# L1CAM signalling
Organism: Danio rerio
Source: CellChatDB

Ligand -> receptor pairs (+ joins subunits):
- l1cama -> l1cama (cell-cell contact; PMID 18701456)
- l1cama -> ITGAV_ITGB3 (cell-cell contact; PMID 9396761)
- l1cama -> itga4+itgb7 (cell-cell contact; PMID 8557754)

Ligand-side genes: l1cama
Receptor genes: ITGAV_ITGB3; itga4; itgb7; l1cama